A KEGG organism pathway
Organism: Sulfitobacter rhodophyticola (Prokaryotes > Bacteria > Alphaproteobacteria > Sulfitobacter)
Derived from the reference map by orthology, which does not show that the pathway is active here.
Only part of this genome's gene assignments is listed here.

[Reaction sequence 1 (genes listed for only part of it)]
Step 1: L-Threonine => 2-Oxobutanoate. Reaction R00996.
Step 2: 2-Oxobutanoate => (S)-2-Aceto-2-hydroxybutanoate. Pyruvate + 2-Oxobutanoate <=> (S)-2-Aceto-2-hydroxybutanoate + CO2 (R08648, EC 2.2.1.6). Catalysed by acetolactate synthase I/III small subunit: ilvN (AB4X18_03945).
Step 3: (S)-2-Aceto-2-hydroxybutanoate <=> (R)-3-Hydroxy-3-methyl-2-oxopentanoate (R05069, EC 1.1.1.86). Catalysed by ketol-acid reductoisomerase: ilvC (AB4X18_02065).
Step 4: (R)-3-Hydroxy-3-methyl-2-oxopentanoate <=> (R)-2,3-Dihydroxy-3-methylpentanoate. (R)-2,3-Dihydroxy-3-methylpentanoate + NADP+ <=> (R)-3-Hydroxy-3-methyl-2-oxopentanoate + NADPH + H+ (R05068, EC 1.1.1.86). Catalysed by ketol-acid reductoisomerase: ilvC.
Step 5: (R)-2,3-Dihydroxy-3-methylpentanoate => (S)-3-Methyl-2-oxopentanoic acid. Reaction R05070.
Step 6: (S)-3-Methyl-2-oxopentanoic acid => L-Isoleucine. Reaction R02199.

[Reaction sequence 2 (genes listed for only part of it)]
Step 1: Pyruvate => (R)-2-Methylmalate. Reaction R07399.
Step 2: (R)-2-Methylmalate => 2-Methylmaleate. (R)-2-Methylmalate <=> 2-Methylmaleate + H2O (R03896, EC 4.2.1.35). Catalysed by 3-isopropylmalate/(R)-2-methylmalate dehydratase large subunit: leuC (AB4X18_13360); 3-isopropylmalate/(R)-2-methylmalate dehydratase small subunit: leuD (AB4X18_13365).
Step 3: 2-Methylmaleate => D-erythro-3-Methylmalate. 2-Methylmaleate + H2O <=> D-erythro-3-Methylmalate (R03898, EC 4.2.1.35). Catalysed by 3-isopropylmalate/(R)-2-methylmalate dehydratase large subunit: leuC; 3-isopropylmalate/(R)-2-methylmalate dehydratase small subunit: leuD.
Step 4: D-erythro-3-Methylmalate => 2-Oxobutanoate. 2-Oxobutanoate + CO2 + NADH + H+ <=> D-erythro-3-Methylmalate + NAD+ (R00994, EC 1.1.1.85). Catalysed by 3-isopropylmalate dehydrogenase: leuB (AB4X18_13380).

[Reaction sequence 3 (genes listed for only part of it)]
Step 1: 3-Methyl-2-oxobutanoic acid + Acetyl-CoA => alpha-Isopropylmalate. Reaction R01213.
Step 2: alpha-Isopropylmalate <=> (2R,3S)-3-Isopropylmalate. alpha-Isopropylmalate <=> 2-Isopropylmaleate + H2O (R03968, EC 4.2.1.33). Catalysed by 3-isopropylmalate/(R)-2-methylmalate dehydratase large subunit: leuC; 3-isopropylmalate/(R)-2-methylmalate dehydratase small subunit: leuD. Then: (2R,3S)-3-Isopropylmalate <=> 2-Isopropylmaleate + H2O (R04001, EC 4.2.1.33). Catalysed by 3-isopropylmalate/(R)-2-methylmalate dehydratase large subunit: leuC; 3-isopropylmalate/(R)-2-methylmalate dehydratase small subunit: leuD.
Step 3: (2R,3S)-3-Isopropylmalate => 4-Methyl-2-oxopentanoate. (2R,3S)-3-Isopropylmalate + NAD+ <=> (2S)-2-Isopropyl-3-oxosuccinate + NADH + H+ (R04426, EC 1.1.1.85). Catalysed by 3-isopropylmalate dehydrogenase: leuB. Then: 4-Methyl-2-oxopentanoate + CO2 <=> (2S)-2-Isopropyl-3-oxosuccinate (R01652). Non-enzymatic.

[Further reactions]
Pyruvate => (S)-2-Acetolactate. (S)-2-Acetolactate + CO2 <=> 2 Pyruvate (R00226, EC 2.2.1.6). Catalysed by acetolactate synthase I/III small subunit: ilvN.
(S)-2-Acetolactate <=> 3-Hydroxy-3-methyl-2-oxobutanoic acid (R05071, EC 1.1.1.86). Catalysed by ketol-acid reductoisomerase: ilvC.
3-Hydroxy-3-methyl-2-oxobutanoic acid <=> (R)-2,3-Dihydroxy-3-methylbutanoate. (R)-2,3-Dihydroxy-3-methylbutanoate + NADP+ <=> 3-Hydroxy-3-methyl-2-oxobutanoic acid + NADPH + H+ (R04440, EC 1.1.1.86). Catalysed by ketol-acid reductoisomerase: ilvC.

This pathway is Valine, leucine and isoleucine biosynthesis - Sulfitobacter rhodophyticola.
KEGG pathway srhd00290
Class: Metabolism > Amino acid metabolism

[Modules complete in this genome]
Isoleucine biosynthesis, threonine => 2-oxobutanoate => isoleucine (M00570)
